TRNA-queuosine biosynthesis in Taylorella asinigenitalis MCE3

Class: tRNA modification. Proteins placed by automatic annotation (unreviewed entries).

Member: tRNA-guanosine(34) preQ1 transglycosylase (EC 2.4.2.29). Genes: tgt (TASI_1338, G4QA08)
  7-aminomethyl-7-carbaguanine + guanosine(34) in tRNA = 7-aminomethyl-7-carbaguanosine(34) in tRNA + guanine [RHEA:24104]
Member: S-adenosylmethionine:tRNA ribosyltransferase-isomerase (EC 2.4.99.17). Genes: queA (TASI_1337, G4QCB1)
  7-aminomethyl-7-carbaguanosine(34) in tRNA + S-adenosyl-L-methionine = epoxyqueuosine(34) in tRNA + adenine + L-methionine + 2 H(+) [RHEA:32155]
Member: epoxyqueuosine reductase (EC 1.17.99.6). Genes: queH (TASI_1145, G4Q9Y0)
  epoxyqueuosine(34) in tRNA + AH2 = queuosine(34) in tRNA + A + H2O [RHEA:32159]
